A KEGG organism pathway
Organism: Rubrobacter tropicus (Prokaryotes > Bacteria > Actinomycetota > Rubrobacter)
Derived from the reference map by orthology, which does not show that the pathway is active here.

Reaction sequence 1:
Step 1: GTP => (8S)-3',8-Cyclo-7,8-dihydroguanosine 5'-triphosphate. GTP + S-Adenosyl-L-methionine + Reduced acceptor <=> (8S)-3',8-Cyclo-7,8-dihydroguanosine 5'-triphosphate + 5'-Deoxyadenosine + L-Methionine + Acceptor (R09394, EC 4.1.99.22). Catalysed by GTP 3',8-cyclase: moaA (GBA63_07655).
Step 2: (8S)-3',8-Cyclo-7,8-dihydroguanosine 5'-triphosphate => Precursor Z. (8S)-3',8-Cyclo-7,8-dihydroguanosine 5'-triphosphate + H2O <=> Precursor Z + Diphosphate (R11372, EC 4.6.1.17). Catalysed by cyclic pyranopterin monophosphate synthase: moaC (GBA63_12690).
Step 3: Precursor Z => Molybdopterin. Precursor Z + 2 Thiocarboxy-[sulfur-carrier protein] <=> Molybdopterin + 2 Sulfur-carrier protein (R09395, EC 2.8.1.12). Catalysed by molybdopterin synthase catalytic subunit: GBA63_03285.
Step 4: Molybdopterin => Adenylated molybdopterin. ATP + Molybdopterin <=> Diphosphate + Adenylated molybdopterin (R09726, EC 2.7.7.75). Catalysed by molybdopterin adenylyltransferase: GBA63_08490.
Step 5: Adenylated molybdopterin => Molybdoenzyme molybdenum cofactor. Adenylated molybdopterin + Molybdate <=> Molybdoenzyme molybdenum cofactor + AMP + H2O (R09735, EC 2.10.1.1). Catalysed by molybdopterin molybdotransferase: GBA63_16860.

Reaction sequence 2 (genes listed for only part of it):
Step 1: GTP => Formamidopyrimidine nucleoside triphosphate. GTP + H2O <=> Formamidopyrimidine nucleoside triphosphate (R00428, EC 3.5.4.16). Catalysed by GTP cyclohydrolase IA: folE (GBA63_08705).
Step 2: Formamidopyrimidine nucleoside triphosphate => 2,5-Diaminopyrimidine nucleoside triphosphate. Formamidopyrimidine nucleoside triphosphate + H2O <=> 2,5-Diaminopyrimidine nucleoside triphosphate + Formate (R05046, EC 3.5.4.16). Catalysed by GTP cyclohydrolase IA: folE.
Step 3: 2,5-Diaminopyrimidine nucleoside triphosphate <=> 2,5-Diamino-6-(5'-triphosphoryl-3',4'-trihydroxy-2'-oxopentyl)-amino-4-oxopyrimidine (R05048, EC 3.5.4.16). Catalysed by GTP cyclohydrolase IA: folE.
Step 4: 2,5-Diamino-6-(5'-triphosphoryl-3',4'-trihydroxy-2'-oxopentyl)-amino-4-oxopyrimidine => 7,8-Dihydroneopterin 3'-triphosphate. 7,8-Dihydroneopterin 3'-triphosphate + H2O <=> 2,5-Diamino-6-(5'-triphosphoryl-3',4'-trihydroxy-2'-oxopentyl)-amino-4-oxopyrimidine (R04639, EC 3.5.4.16). Catalysed by GTP cyclohydrolase IA: folE.
Step 5: 7,8-Dihydroneopterin 3'-triphosphate => Dihydroneopterin phosphate. Reaction R04638. No gene is listed for this step.
Step 6: Dihydroneopterin phosphate => 7,8-Dihydroneopterin. Reaction R04621. No gene is listed for this step.
Alternative to steps 5-6: 7,8-Dihydroneopterin 3'-triphosphate => 7,8-Dihydroneopterin. 7,8-Dihydroneopterin 3'-triphosphate + 3 H2O <=> 7,8-Dihydroneopterin + 3 Orthophosphate (R04620, EC 3.1.3.1). Catalysed by alkaline phosphatase: GBA63_21895; alkaline phosphatase D: GBA63_17860, GBA63_20740.
Step 7: 7,8-Dihydroneopterin => 6-(Hydroxymethyl)-7,8-dihydropterin. 7,8-Dihydroneopterin <=> Glycolaldehyde + 6-(Hydroxymethyl)-7,8-dihydropterin (R03504, EC 4.1.2.25). Catalysed by 7,8-dihydroneopterin aldolase/epimerase/oxygenase: folB (GBA63_05530).
Step 8: 6-(Hydroxymethyl)-7,8-dihydropterin => 6-Hydroxymethyl-7,8-dihydropterin diphosphate. ATP + 6-(Hydroxymethyl)-7,8-dihydropterin <=> AMP + 6-Hydroxymethyl-7,8-dihydropterin diphosphate (R03503, EC 2.7.6.3). Catalysed by 2-amino-4-hydroxy-6-hydroxymethyldihydropteridine diphosphokinase: folK (GBA63_14365).
Step 9: From the product of step 7: 6-(Hydroxymethyl)-7,8-dihydropterin => Dihydropteroate. 6-(Hydroxymethyl)-7,8-dihydropterin + 4-Aminobenzoate <=> Dihydropteroate + H2O (R03066, EC 2.5.1.15). Catalysed by dihydropteroate synthase: folP (GBA63_14375).
Step 10: From the product of step 8: 6-Hydroxymethyl-7,8-dihydropterin diphosphate => Dihydropteroate. 6-Hydroxymethyl-7,8-dihydropterin diphosphate + 4-Aminobenzoate <=> Diphosphate + Dihydropteroate (R03067, EC 2.5.1.15). Catalysed by dihydropteroate synthase: folP.
Step 11: Dihydropteroate => Dihydrofolate. ATP + Dihydropteroate + L-Glutamate <=> ADP + Orthophosphate + Dihydrofolate (R02237, EC 6.3.2.12, 6.3.2.17). Catalysed by dihydrofolate synthase / folylpolyglutamate synthase: GBA63_11035.
Step 12: Dihydrofolate <=> Tetrahydrofolate. Reaction R00936 or R00939. No gene is listed for this step.

Reaction sequence 3 (genes listed for only part of it):
Step 1: GTP => Formamidopyrimidine nucleoside triphosphate. Reaction R00428 (folE), as in step 1 of reaction sequence 2.
Step 2: Formamidopyrimidine nucleoside triphosphate => 2,5-Diaminopyrimidine nucleoside triphosphate. Reaction R05046 (folE), as in step 2 of reaction sequence 2.
Step 3: 2,5-Diaminopyrimidine nucleoside triphosphate => 2,5-Diamino-6-(5'-triphosphoryl-3',4'-trihydroxy-2'-oxopentyl)-amino-4-oxopyrimidine. Reaction R05048 (folE), as in step 3 of reaction sequence 2.
Step 4: 2,5-Diamino-6-(5'-triphosphoryl-3',4'-trihydroxy-2'-oxopentyl)-amino-4-oxopyrimidine => 7,8-Dihydroneopterin 3'-triphosphate. Reaction R04639 (folE), as in step 4 of reaction sequence 2.
Step 5: 7,8-Dihydroneopterin 3'-triphosphate => 6-Carboxy-5,6,7,8-tetrahydropterin. 7,8-Dihydroneopterin 3'-triphosphate + H2O <=> 6-Carboxy-5,6,7,8-tetrahydropterin + Acetaldehyde + Triphosphate (R09959, EC 4.1.2.50). Catalysed by 6-pyruvoyltetrahydropterin/6-carboxytetrahydropterin synthase: GBA63_05545.
Step 6: 6-Carboxy-5,6,7,8-tetrahydropterin => 7-Carboxy-7-carbaguanine. Reaction R10002. No gene is listed for this step.
Step 7: 7-Carboxy-7-carbaguanine => 7-Cyano-7-carbaguanine. Reaction R09978. No gene is listed for this step.
Step 8: 7-Cyano-7-carbaguanine => 7-Aminomethyl-7-carbaguanine. 7-Aminomethyl-7-carbaguanine + 2 NADP+ <=> 7-Cyano-7-carbaguanine + 2 NADPH + 2 H+ (R07605, EC 1.7.1.13). Catalysed by 7-cyano-7-deazaguanine reductase: queF (GBA63_00985).

Further reactions:
GTP => 2,5-Diamino-6-(5-phospho-D-ribosylamino)pyrimidin-4(3H)-one. GTP + 4 H2O <=> Formate + 2,5-Diamino-6-(5-phospho-D-ribosylamino)pyrimidin-4(3H)-one + 2 Orthophosphate (R00425, EC 3.5.4.25). Catalysed by 3,4-dihydroxy 2-butanone 4-phosphate synthase / GTP cyclohydrolase II: GBA63_09920.
7,8-Dihydroneopterin 3'-triphosphate => 6-Pyruvoyltetrahydropterin. 7,8-Dihydroneopterin 3'-triphosphate <=> 6-Pyruvoyltetrahydropterin + Triphosphate (R04286, EC 4.2.3.12). Catalysed by 6-pyruvoyltetrahydropterin/6-carboxytetrahydropterin synthase: GBA63_05545.
7,8-Dihydroneopterin => 7,8-Dihydroxanthopterin. 7,8-Dihydroneopterin + Oxygen <=> 7,8-Dihydroxanthopterin + Formate + Glycolaldehyde (R11037, EC 1.13.11.81). Catalysed by 7,8-dihydroneopterin aldolase/epimerase/oxygenase: folB.
7,8-Dihydroneopterin <=> 7,8-Dihydromonapterin (R11073, EC 5.1.99.8). Catalysed by 7,8-dihydroneopterin aldolase/epimerase/oxygenase: folB.
4-(beta-D-Ribofuranosyl)aniline 5'-phosphate + 6-Hydroxymethyl-7,8-dihydropterin diphosphate => N-[(7,8-Dihydropterin-6-yl)methyl]-4-(beta-D-ribofuranosyl)aniline 5'-phosphate. 6-Hydroxymethyl-7,8-dihydropterin diphosphate + 4-(beta-D-Ribofuranosyl)aniline 5'-phosphate <=> N-[(7,8-Dihydropterin-6-yl)methyl]-4-(beta-D-ribofuranosyl)aniline 5'-phosphate + Diphosphate (R10339, EC 2.5.1.105). Catalysed by 7,8-dihydropterin-6-yl-methyl-4-(beta-D-ribofuranosyl)aminobenzene 5'-phosphate synthase: GBA63_05870.
Tetrahydrofolate <=> THF-L-glutamate. ATP + Tetrahydrofolate + L-Glutamate <=> ADP + Orthophosphate + THF-L-glutamate (R00942, EC 6.3.2.17). Catalysed by dihydrofolate synthase / folylpolyglutamate synthase: GBA63_11035.
4a-Hydroxytetrahydrobiopterin => Dihydrobiopterin. 4a-Hydroxytetrahydrobiopterin <=> Dihydrobiopterin + H2O (R04734, EC 4.2.1.96). Catalysed by 4a-hydroxytetrahydrobiopterin dehydratase: GBA63_11900.
Molybdoenzyme molybdenum cofactor => Guanylyl molybdenum cofactor. Molybdoenzyme molybdenum cofactor + GTP <=> Guanylyl molybdenum cofactor + Diphosphate (R11581, EC 2.7.7.77). Catalysed by molybdenum cofactor guanylyltransferase: GBA63_09250.
Chorismate => 4-Amino-4-deoxychorismate. Chorismate + L-Glutamine <=> 4-Amino-4-deoxychorismate + L-Glutamate (R01716, EC 2.6.1.85). Catalysed by para-aminobenzoate synthetase: pabB (GBA63_19865).
THF-polyglutamate <=> THF-polyglutamate. ATP + THF-polyglutamate(n) + L-Glutamate <=> ADP + Orthophosphate + THF-polyglutamate(n+1) (R04241, EC 6.3.2.17). Catalysed by dihydrofolate synthase / folylpolyglutamate synthase: GBA63_11035.

Other genes on the map:
[EC:3.1.3.1]

Compounds on the reference map, across all species:
GTP; Tetrahydrofolate; 5-Phospho-alpha-D-ribose 1-diphosphate; 4-Hydroxybenzoate; Chorismate; Glycolaldehyde; Dihydrobiopterin; Tetrahydrobiopterin; Dihydrofolate; Folate; 4-Aminobenzoate; Sepiapterin; Dihydropteroate; 5,6,7,8-Tetrahydromethanopterin; 6-(Hydroxymethyl)-7,8-dihydropterin; 2,5-Diamino-6-(5-phospho-D-ribosylamino)pyrimidin-4(3H)-one; Pyrimidodiazepine; 7,8-Dihydrobiopterin; THF-polyglutamate; 6-Pyruvoyltetrahydropterin; 6-Lactoyl-5,6,7,8-tetrahydropterin; 6-Hydroxymethyl-7,8-dihydropterin diphosphate; 7,8-Dihydroneopterin; 7,8-Dihydroneopterin 3'-triphosphate; Formamidopyrimidine nucleoside triphosphate; 2,5-Diaminopyrimidine nucleoside triphosphate; Molybdopterin; Dihydroneopterin phosphate; Neopterin; 7,8-Dihydromethanopterin; 2,5-Diamino-6-(5'-triphosphoryl-3',4'-trihydroxy-2'-oxopentyl)-amino-4-oxopyrimidine; Biopterin; THF-L-glutamate; 4-Amino-4-deoxychorismate; 4a-Hydroxytetrahydrobiopterin; 7-Cyano-7-carbaguanine; 7-Aminomethyl-7-carbaguanine; Molybdoenzyme molybdenum cofactor; Precursor Z; Tetrahydrosarcinapterin; Adenylated molybdopterin; Guanylyl molybdenum cofactor; 6-Carboxy-5,6,7,8-tetrahydropterin; 7-Carboxy-7-carbaguanine; L-threo-Tetrahydrobiopterin; 4-(beta-D-Ribofuranosyl)aniline 5'-phosphate; N-[(7,8-Dihydropterin-6-yl)methyl]-4-(beta-D-ribofuranosyl)aniline 5'-phosphate; 7,8-Dihydroneopterin 2'-phosphate; 7,8-Dihydroneopterin 2',3'-cyclic phosphate; 5,6,7,8-Tetrahydromonapterin; 7,8-Dihydromonapterin; 7,8-Dihydroxanthopterin; 7,8-Dihydromonapterin 3'-triphosphate; 4-(beta-D-Ribofuranosyl)phenol 5'-phosphate; (8S)-3',8-Cyclo-7,8-dihydroguanosine 5'-triphosphate; Cytidylyl molybdenum cofactor; Thio-molybdenum cofactor; 6-(1'-Hydroxy-2'-oxopropyl)-tetrahydropterin

The pathway described above: Folate biosynthesis - Rubrobacter tropicus
KEGG pathway rub00790
Class: Metabolism > Metabolism of cofactors and vitamins

Modules complete in this genome:
Molybdenum cofactor biosynthesis, GTP => molybdenum cofactor (M00880)

Related pathways:
Purine metabolism; Benzoate degradation; Phenylalanine, tyrosine and tryptophan biosynthesis; One carbon pool by folate; Methane metabolism
